A KEGG organism pathway
Organism: Eucyclogobius newberryi (tidewater goby) (Eukaryotes > Animals > Fishes > other Teleostei)
Projected from a reference pathway through KEGG orthologs, so not all of it need apply to this organism.

Interactions and regulation (reference wiring, genes placed by orthology)
- Key: -> activation, -| inhibition, => induced expression, =| repressed expression, --- binding, -+- dissociation, ..> indirect effect, -/- lost interaction, ... state change.
- ncbp1 --- ncbp2
- nudt21 --- cpsf6/140381568 [CPSF6_7]
- clp1 --- pcf11
- the complex of fip1l1b + cpsf2 + cpsf1 + cpsf4 --- the complex of wdr82 + ppp1cc group (ppp1cc, ppp1caa, ppp1cab, 140370204 [PPP1C], 140371466 [PPP1C]) + ssu72
- nxf1a --- nxt2
- sympk/140359093 [SYMPK] --- the complex of cstf1 + cstf2 + cstf3
- etf1a --- the complex of upf2 + upf3b/upf3a
- the complex of upf2 + upf3b/upf3a --- gspt1l/gspt1
- smg1 --- ppp2cab group (ppp2cab, ppp2r1bb, ppp2r2ba, ppp2r2ab, ppp2r2ca, ppp2r3b, ppp2r3a, ppp2r3c, ppp2r5d, ppp2r5cb, ppp2r5a, ppp2r5b, 140354063 [PPP2C], 140351017 [PPP2R2], 140354611 [PPP2R2], 140370089 [PPP2R5], 140370314 [PPP2R5]); smg7
- smg7 --- smg5
- ppp2cab group --- smg5; smg6
- hbs1l --- pelo

Genes
- rnmt (140362272): mRNA (guanine-N7-)-methyltransferase [K00565; EC 2.1.1.56]
- etf1a (140354582): peptide chain release factor subunit 1 [K03265]
- gspt1l (140357831): peptide chain release factor subunit 3 [K03267]
- gspt1 (140368627): peptide chain release factor subunit 3 [K03267]
- ppp2r1bb (140377699): serine/threonine-protein phosphatase 2A regulatory subunit A [K03456]
- 140351017: serine/threonine-protein phosphatase 2A regulatory subunit B [K04354]
- 140354611: serine/threonine-protein phosphatase 2A regulatory subunit B [K04354]
- ppp2r2ba (140354634): serine/threonine-protein phosphatase 2A regulatory subunit B [K04354]
- ppp2r2ab (140367216): serine/threonine-protein phosphatase 2A regulatory subunit B [K04354]
- ppp2r2ca (140376994): serine/threonine-protein phosphatase 2A regulatory subunit B [K04354]
- 140354063: serine/threonine-protein phosphatase 2A catalytic subunit beta isoform-like [K04382; EC 3.1.3.16]
- ppp2cab (140360700): serine/threonine-protein phosphatase 2A catalytic subunit alpha isoform [K04382; EC 3.1.3.16]
- 140359093: symplekin [K06100]
- sympk (140359947): symplekin [K06100]
- ppp1cc (140346410): serine/threonine-protein phosphatase PP1 catalytic subunit [K06269; EC 3.1.3.16]
- ppp1caa (140358759): serine/threonine-protein phosphatase PP1 catalytic subunit [K06269; EC 3.1.3.16]
- ppp1cab (140368648): serine/threonine-protein phosphatase PP1 catalytic subunit [K06269; EC 3.1.3.16]
- 140370204: serine/threonine-protein phosphatase PP1 catalytic subunit [K06269; EC 3.1.3.16]
- 140371466: serine/threonine-protein phosphatase PP1 catalytic subunit [K06269; EC 3.1.3.16]
- pelo (140369126): protein pelota [K06965]
- smg1 (140357819): serine/threonine-protein kinase SMG1 [K08873; EC 2.7.11.1]
- smg6 (140360561): protein SMG6 [K11124; EC 3.1.-.-]
- smg5 (140373576): protein SMG5 [K11125]
- ppp2r3b (140359748): serine/threonine-protein phosphatase 2A regulatory subunit B'' [K11583]
- ppp2r3a (140370407): serine/threonine-protein phosphatase 2A regulatory subunit B'' [K11583]
- ppp2r3c (140370522): serine/threonine-protein phosphatase 2A regulatory subunit B'' [K11583]
- ppp2r5d (140351042): serine/threonine-protein phosphatase 2A regulatory subunit B' [K11584]
- ppp2r5cb (140354692): serine/threonine-protein phosphatase 2A regulatory subunit B' [K11584]
- ppp2r5a (140367820): serine/threonine-protein phosphatase 2A regulatory subunit B' [K11584]
- ppp2r5b (140367908): serine/threonine-protein phosphatase 2A regulatory subunit B' [K11584]
- 140370089: serine/threonine-protein phosphatase 2A regulatory subunit B' [K11584]
- 140370314: serine/threonine-protein phosphatase 2A regulatory subunit B' [K11584]
- acin1a (140356202): apoptotic chromatin condensation inducer in the nucleus [K12875]
- acin1b (140371441): apoptotic chromatin condensation inducer in the nucleus [K12875]
- rbm8a (140373664): RNA-binding protein 8A [K12876]
- magoh (140353573): protein mago nashi [K12877]
- alyref (140357942): THO complex subunit 4 [K12881]
- 140378167: THO complex subunit 4 [K12881]
- ncbp1 (140349495): nuclear cap-binding protein subunit 1 [K12882]
- ncbp2 (140353730): nuclear cap-binding protein subunit 2 [K12883]
- 140383476: ATP-dependent RNA helicase [K13025; EC 5.6.2.7]
- taf15 (140375160): RNA-binding protein FUS [K13098]
- pnn (140370251): pinin [K13114]
- srrm1 (140370798): serine/arginine repetitive matrix protein 1 [K13171]
- rngtt (140360185): mRNA-capping enzyme [K13917; EC 2.7.7.50, 3.6.1.74]
- nxf1a (140351820): nuclear RNA export factor [K14284]
- nxt2 (140354671): NTF2-related export protein 1/2 [K14285]
- pym1 (140362904): partner of Y14 and mago [K14294]
- casc3 (140358153): protein CASC3 [K14323]
- sap18 (140364649): histone deacetylase complex subunit SAP18 [K14324]
- 140369163: uncharacterized protein isoform X1 [K14325]
- upf2 (140367385): regulator of nonsense transcripts 2 [K14327]
- upf3b (140350592): regulator of nonsense transcripts 3 [K14328]
- upf3a (140359744): regulator of nonsense transcripts 3 [K14328]
- papolg (140351350): poly(A) polymerase [K14376; EC 2.7.7.19]
- pabpn1 (140364396): polyadenylate-binding protein 2 [K14396]
- 140370979: polyadenylate-binding protein 2 [K14396]
- pabpn1l (140381337): polyadenylate-binding protein 2 [K14396]
- nudt21 (140381755): cleavage and polyadenylation specificity factor subunit 5 [K14397]
- cpsf6 (140368352): cleavage and polyadenylation specificity factor subunit 6/7 [K14398]
- 140381568: cleavage and polyadenylation specificity factor subunit 6/7 [K14398]
- clp1 (140353015): polyribonucleotide 5'-hydroxyl-kinase [K14399; EC 2.7.1.78]
- pcf11 (140374752): pre-mRNA cleavage complex 2 protein Pcf11 [K14400]
- cpsf1 (140361851): cleavage and polyadenylation specificity factor subunit 1 [K14401]
- cpsf2 (140360855): cleavage and polyadenylation specificity factor subunit 2 [K14402]
- cpsf4 (140358737): cleavage and polyadenylation specificity factor subunit 4 [K14404]
- fip1l1b (140377347): pre-mRNA 3'-end-processing factor FIP1 [K14405]
- cstf1 (140365440): cleavage stimulation factor subunit 1 [K14406]
- cstf2 (140351030): cleavage stimulation factor subunit 2 [K14407]
- cstf3 (140380789): cleavage stimulation factor subunit 3 [K14408]
- smg7 (140356733): protein SMG7 [K14409]
- msi1b (140347513): RNA-binding protein Musashi [K14411]
- dazap1 (140354447): RNA-binding protein Musashi [K14411]
- msi2b (140360961): RNA-binding protein Musashi [K14411]
- 140372402: RNA-binding protein Musashi [K14411]
- 140372716: RNA-binding protein Musashi [K14411]
- hbs1l (140356705): elongation factor 1 alpha-like protein [K14416]
- wdr82 (140365911): COMPASS component SWD2 [K14962]
- ssu72 (140365708): RNA polymerase II subunit A C-terminal domain phosphatase SSU72 [K15544; EC 3.1.3.16]
- ddx19a (140362669): ATP-dependent RNA helicase DDX19/DBP5 [K18655; EC 5.6.2.7]
- ddx19b (140365246): ATP-dependent RNA helicase DDX19/DBP5 [K18655; EC 5.6.2.7]
- gle1 (140346905): nucleoporin GLE1 [K18723]
- 140365769: nucleoporin GLE1 [K18723]
- tardbpa (140363541): TAR DNA-binding protein 43 [K23600]
- tardbpb (140365887): TAR DNA-binding protein 43 [K23600]

Name of this pathway: mRNA surveillance pathway - Eucyclogobius newberryi (tidewater goby)
KEGG pathway eny03015
Class: Genetic Information Processing > Translation

The mRNA surveillance pathway is a quality control mechanism that detects and degrades abnormal mRNAs. These pathways include nonsense-mediated mRNA decay (NMD), nonstop mRNA decay (NSD), and no-go decay (NGD). NMD is a mechanism that eliminates mRNAs containing premature translation-termination codons (PTCs). In vertebrates, PTCs trigger efficient NMD when located upstream of an exon junction complex (EJC). Upf3, together with Upf1 and Upf2, may signal the presence of the PTC to the 5'end of the transcript, resulting in decapping and rapid exonucleolytic digestion of the mRNA. In the NSD pathway, which targets mRNAs lacking termination codons, the ribosome is believed to translate through the 3' untranslated region and stall at the end of the poly(A) tail. NSD involves an eRF3-like protein, Ski7p, which is hypothesized to bind the empty A site of the ribosome and recruit the exosome to degrade the mRNA from the 3' end. NGD targets mRNAs with stalls in translation elongation for endonucleolytic cleavage in a process involving the Dom34 and Hbs1 proteins.
